Biotin biosynthesis in Haloarcula taiwanensis

Class: Cofactor biosynthesis. Proteins placed by automatic annotation (unreviewed entries).

Sub-pathway: biotin from 7,8-diaminononanoate
Step 1 of 2: dethiobiotin synthase (EC 6.3.3.3). Genes: bioD (BVU17_07405, A0A2H4ZY06)
  (7R,8S)-7,8-diammoniononanoate + CO2 + ATP = (4R,5S)-dethiobiotin + ADP + phosphate + 3 H(+) [RHEA:15805]
Step 2 of 2: biotin synthase (EC 2.8.1.6). Genes: bioB (BVU17_07390, A0A2H4ZXY1)
  (4R,5S)-dethiobiotin + (sulfur carrier)-SH + 2 reduced [2Fe-2S]-[ferredoxin] + 2 S-adenosyl-L-methionine = (sulfur carrier)-H + biotin + 2 5'-deoxyadenosine + 2 L-methionine + 2 oxidized [2Fe-2S]-[ferredoxin] [RHEA:22060]

Not placed at a step:
Member: 8-amino-7-oxononanoate carboxylating dehydrogenase (EC 2.6.1.121). Genes: bioU (BVU17_07395, A0A2H4ZY02)
  (8S)-8-amino-7-oxononanoate + L-lysyl-[protein] + CO2 = (7R,8S)-8-amino-7-(carboxyamino)nonanoate + (S)-2-amino-6-oxohexanoyl-[protein] + 2 H(+) [RHEA:63660]
  N(6)-[(2S,3R)-2-amino-8-carboxyoctan-3-yl]-L-lysyl-[protein] + CO2 + NAD(+) + H2O = (7R,8S)-8-amino-7-(carboxyamino)nonanoate + (S)-2-amino-6-oxohexanoyl-[protein] + NADH + 3 H(+) [RHEA:63676]
  (8S)-8-amino-7-oxononanoate + L-lysyl-[protein] + NADPH + H(+) = N(6)-[(2S,3R)-2-amino-8-carboxyoctan-3-yl]-L-lysyl-[protein] + NADP(+) + H2O [RHEA:63664]
  N(6)-[(2S,3R)-2-amino-8-carboxyoctan-3-yl]-L-lysyl-[protein] + CO2 + NADP(+) + H2O = (7R,8S)-8-amino-7-(carboxyamino)nonanoate + (S)-2-amino-6-oxohexanoyl-[protein] + NADPH + 3 H(+) [RHEA:63668]
  (8S)-8-amino-7-oxononanoate + L-lysyl-[protein] + NADH + H(+) = N(6)-[(2S,3R)-2-amino-8-carboxyoctan-3-yl]-L-lysyl-[protein] + NAD(+) + H2O [RHEA:63672]
